A KEGG organism pathway
Organism: Vigna umbellata (ricebean) (Eukaryotes > Plants > Eudicots > Pea family)
Derived from the reference map by orthology, which does not show that the pathway is active here.
Only part of this genome's gene assignments is listed here.

Genes:
* 124823494: tubulin alpha-4 chain-like [K07374]
* 124830063: tubulin alpha-3 chain-like [K07374]
* LOC124819938 (124819938): tubulin beta [K07375]
* LOC124821535 (124821535): tubulin beta [K07375]
* LOC124822530 (124822530): tubulin beta [K07375]
* LOC124824925 (124824925): tubulin beta [K07375]
* LOC124835153 (124835153): tubulin beta [K07375]
* LOC124836941 (124836941): tubulin beta [K07375]
* TUB8 (124837465): tubulin beta [K07375]
* LOC124839082 (124839082): tubulin beta [K07375]
* LOC148190778 (148190778): tubulin beta [K07375]
* 124842170: actin [K10355]
* 124821743: myosin-6-like isoform X1 [K10357]
* 124823552: myosin-17 [K10357]
* 124839586: myosin-15-like [K10357]
* 124840226: myosin-15 [K10357]
* 124848429: myosin-2-like isoform X1 [K10357]
* 124848431: myosin-2-like [K10357]
* CPA (124826327): F-actin-capping protein subunit alpha [K10364]
* CPB (124838014): F-actin-capping protein subunit beta [K10365]
* LOC124835331 (124835331): tubulin gamma [K10389]
* 124820588: LOW QUALITY PROTEIN: kinesin-like protein KIN-5B [K10398]
* 124830809: kinesin-like protein KIN-5D [K10398]
* LOC124820614 (124820614): kinesin family member 15 [K10400]
* LOC124821820 (124821820): kinesin family member 15 [K10400]
* LOC124829340 (124829340): kinesin family member 15 [K10400]
* LOC124837882 (124837882): kinesin family member 15 [K10400]
* POK1 (124838246): kinesin family member 15 [K10400]
* LOC124842369 (124842369): kinesin family member 15 [K10400]
* LOC148193523 (148193523): kinesin family member 15 [K10400]
* LOC124831643 (124831643): kinesin family member 22 [K10403]
* LOC124839881 (124839881): kinesin family member 22 [K10403]
* 124845785: kinesin-like protein KIN-14R [K10406]
* 124839042: dynein light chain, cytoplasmic-like [K10418]
* 124844504: probable dynein light chain [K10418]
* 124824582: kinesin-like protein KIN-7D, mitochondrial [K11498]
* TES (124828546): kinesin-like protein KIN-7B [K11498]
* LOC124834974 (124834974): kinesin family member 19 [K26157]
* LOC124845716 (124845716): kinesin family member 19 [K26157]

The pathway described above: Motor proteins - Vigna umbellata (ricebean)
KEGG pathway vum04814
Class: Cellular Processes > Cell motility
